EMBL GEMs Bellilinea caldifistulae GOMI 1: Methylglyoxal Metabolism
Organism: Bellilinea caldifistulae GOMI 1
3 reactions and 3 genes.
The model file names no subsystems; reactions are grouped by the subsystem or pathway that their identifiers have in BiGG, VMH, KEGG or MetaCyc, so a group may be only a fragment of its pathway.

reaction | equation | compartment | EC | gene rule | PMID
GLYOX: Hydroxyacylglutathione hydrolase | H2O + (R)-S-Lactoylglutathione -> Reduced glutathione + H+ + D-Lactate | cytosol | 3.1.2.6 | WP_061914510.1 or WP_061918322.1 | -
MGSA: Methylglyoxal synthase | Dihydroxyacetone phosphate -> Methylglyoxal + Phosphate | cytosol | 4.2.3.3 | none (spontaneous) | -
ALR2: Aldose reductase (methylglyoxal) | H+ + Methylglyoxal + NADPH -> Acetol + NADP+ | cytosol | 1.1.1.- | WP_061914143.1 | -

Genes: WP_061914143.1, WP_061914510.1, WP_061918322.1